Pectin degradation in Phyllobacterium zundukense

Class: Glycan metabolism. Proteins placed by automatic annotation (unreviewed entries).

Sub-pathway: 2-dehydro-3-deoxy-D-gluconate from pectin
Step 4 of 5: 5-dehydro-4-deoxy-D-glucuronate isomerase (EC 5.3.1.17). Genes: kduI (B5P45_28385, A0A2N9VP96), kduI (B5P45_25670, A0A2N9VSD7)
  5-dehydro-4-deoxy-D-glucuronate = 3-deoxy-D-glycero-2,5-hexodiulosonate [RHEA:23896]
